L-arginine degradation via ADI pathway in Streptomyces lavendulae subsp. lavendulae

Class: Amino-acid degradation. Proteins placed by automatic annotation (unreviewed entries).

Sub-pathway: carbamoyl phosphate from L-arginine
Step 1 of 2: arginine deiminase (EC 3.5.3.6). Genes: arcA (SLAV_10210, A0A2K8PCS3)
  L-arginine + H2O = L-citrulline + NH4(+) [RHEA:19597]
